Lipoprotein biosynthesis (N-acyl transfer) in Aquisalinus flavus

Class: Protein modification. Proteins placed by automatic annotation (unreviewed entries).

Member: apolipoprotein N-acyltransferase (EC 2.3.1.269). Genes: lnt (GCM10011342_25950, A0A8J2V5T7)
  N-terminal S-1,2-diacyl-sn-glyceryl-L-cysteinyl-[lipoprotein] + a glycerophospholipid = N-acyl-S-1,2-diacyl-sn-glyceryl-L-cysteinyl-[lipoprotein] + a 2-acyl-sn-glycero-3-phospholipid + H(+) [RHEA:48228]
